Glycerophospholipid metabolism in Lachnobacterium bovis AE2004 (part 2 of 2)
Subsystem of AGORA2 Lachnobacterium bovis AE2004, a genome-scale metabolic model of Lachnobacterium bovis AE2004, version 2.01. It holds 161 reactions and 14 genes.
Reactions are grouped by the subsystem they have in other AGORA2 strains.

85. anteisopentadecanoyl-CDPdiacylglycerol-serine O-phosphatidyltransferase (PSSAAI15), EC 2.7.8.8
   CDP-1,2-dianteisopentadecanoylglycerol (12-methyl-tetradecanoyl, anteiso-C15) + L-serine → CMP + H+ + Phosphatidylserine (12-methyl-tetradecanoyl, anteiso-C15)  (cytoplasm)
   Genes: Lachnobacterium_bovis_AE2004__.RAST.CDS.831

86. anteisopentadecanoyl-phosphatidylserine decarboxylase (PSDAI15), EC 4.1.1.65
   H+ + Phosphatidylserine (12-methyl-tetradecanoyl, anteiso-C15) → CO2 + Phosphatidylethanolamine (12-methyl-tetradecanoyl, anteiso-C15)  (cytoplasm)
   Genes: Lachnobacterium_bovis_AE2004__.RAST.CDS.832

87. anteisoheptadecanoyl-glycerol-3-phosphate O-acyltransferase (G3PATAI17), EC 2.3.1.15
   fa12coa,Anteiso-C17:0 CoA Anteisoheptadecanoyl-CoA + Glycerol 3-phosphate → 1-anteisoheptadecanoyl-sn-glycerol 3-phosphate (14-methyl-hexadecanoyl, anteiso-C17) + CoA  (cytoplasm)
   Genes: Lachnobacterium_bovis_AE2004__.RAST.CDS.1987 and Lachnobacterium_bovis_AE2004__.RAST.CDS.1964

88. anteisoheptadecanoyl-1-acylglycerol-3-phosphate O-acyltransferase (ACOAAGPATAI17), EC 2.3.1.51
   1-anteisoheptadecanoyl-sn-glycerol 3-phosphate (14-methyl-hexadecanoyl, anteiso-C17) + fa12coa,Anteiso-C17:0 CoA Anteisoheptadecanoyl-CoA → CoA + 1,2-dianteisoheptadecanoyl-sn-glycerol 3-phosphate (14-methyl-hexadecanoyl, anteiso-C17)  (cytoplasm)
   Genes: Lachnobacterium_bovis_AE2004__.RAST.CDS.2191 or Lachnobacterium_bovis_AE2004__.RAST.CDS.465

89. anteisoheptadecanoyl-phosphatidate cytidylyltransferase (DASYNAI17), EC 2.7.7.41
   CTP + H+ + 1,2-dianteisoheptadecanoyl-sn-glycerol 3-phosphate (14-methyl-hexadecanoyl, anteiso-C17) → CDP-1,2-dianteisoheptadecanoylglycerol (14-methyl-hexadecanoyl, anteiso-C17) + Diphosphate  (cytoplasm)
   Genes: Lachnobacterium_bovis_AE2004__.RAST.CDS.2091

90. anteisoheptadecanoyl-CDPdiacylglycerolsn-glycerol-3-phosphate 3-phosphatidyltransferase (PGSAAI17), EC 2.7.8.5
   CDP-1,2-dianteisoheptadecanoylglycerol (14-methyl-hexadecanoyl, anteiso-C17) + Glycerol 3-phosphate → CMP + H+ + Phosphatidylglycerophosphate (14-methyl-hexadecanoyl, anteiso-C17)  (cytoplasm)
   Genes: Lachnobacterium_bovis_AE2004__.RAST.CDS.2164

91. anteisoheptadecanoyl-Phosphatidylglycerophosphate phosphohydrolase (PGPPAI17), EC 3.1.3.27
   H2O + Phosphatidylglycerophosphate (14-methyl-hexadecanoyl, anteiso-C17) → Phosphatidylglycerol (14-methyl-hexadecanoyl, anteiso-C17) + phosphate  (cytoplasm)
   Genes: Lachnobacterium_bovis_AE2004__.RAST.CDS.1494

92. anteisoheptadecanoyl-CDPdiacylglycerol-serine O-phosphatidyltransferase (PSSAAI17), EC 2.7.8.8
   CDP-1,2-dianteisoheptadecanoylglycerol (14-methyl-hexadecanoyl, anteiso-C17) + L-serine → CMP + H+ + Phosphatidylserine (14-methyl-hexadecanoyl, anteiso-C17)  (cytoplasm)
   Genes: Lachnobacterium_bovis_AE2004__.RAST.CDS.831

93. anteisoheptadecanoyl-phosphatidylserine decarboxylase (PSDAI17), EC 4.1.1.65
   H+ + Phosphatidylserine (14-methyl-hexadecanoyl, anteiso-C17) → CO2 + Phosphatidylethanolamine (14-methyl-hexadecanoyl, anteiso-C17)  (cytoplasm)
   Genes: Lachnobacterium_bovis_AE2004__.RAST.CDS.832

94. isotetradecanoyl-glycerol-3-phosphate O-acyltransferase (G3PATI14), EC 2.3.1.15
   Glycerol 3-phosphate + H+ + fa1coa,Iso-C14:0 CoA Isotetradecanoyl-CoA → 1-isotetradecanoyl-sn-glycerol 3-phosphate (12-methyl-tridecanoyl, iso-C14) + CoA  (cytoplasm)
   Genes: Lachnobacterium_bovis_AE2004__.RAST.CDS.1987 and Lachnobacterium_bovis_AE2004__.RAST.CDS.1964

95. isotetradecanoyl-1-acylglycerol-3-phosphate O-acyltransferase (ACOAAGPATI14), EC 2.3.1.51
   1-isotetradecanoyl-sn-glycerol 3-phosphate (12-methyl-tridecanoyl, iso-C14) + fa1coa,Iso-C14:0 CoA Isotetradecanoyl-CoA → CoA + H+ + 1,2-diisotetradecanoyl-sn-glycerol 3-phosphate (12-methyl-tridecanoyl, iso-C14)  (cytoplasm)
   Genes: Lachnobacterium_bovis_AE2004__.RAST.CDS.2191 or Lachnobacterium_bovis_AE2004__.RAST.CDS.465

96. isotetradecanoyl-phosphatidate cytidylyltransferase (DASYNI14), EC 2.7.7.41
   CTP + H+ + 1,2-diisotetradecanoyl-sn-glycerol 3-phosphate (12-methyl-tridecanoyl, iso-C14) → CDP-1,2-diisotetradecanoylglycerol (12-methyl-tridecanoyl, iso-C14) + Diphosphate  (cytoplasm)
   Genes: Lachnobacterium_bovis_AE2004__.RAST.CDS.2091

97. isotetradecanoyl-CDPdiacylglycerolsn-glycerol-3-phosphate 3-phosphatidyltransferase (PGSAI14), EC 2.7.8.5
   CDP-1,2-diisotetradecanoylglycerol (12-methyl-tridecanoyl, iso-C14) + Glycerol 3-phosphate → CMP + H+ + Phosphatidylglycerophosphate (12-methyltridecanoyl, iso-C14)  (cytoplasm)
   Genes: Lachnobacterium_bovis_AE2004__.RAST.CDS.2164

98. isotetradecanoyl-Phosphatidylglycerophosphate phosphohydrolase (PGPPI14), EC 3.1.3.27
   H2O + Phosphatidylglycerophosphate (12-methyltridecanoyl, iso-C14) → Phosphatidylglycerol (12-methyltridecanoyl, iso-C14) + phosphate  (cytoplasm)
   Genes: Lachnobacterium_bovis_AE2004__.RAST.CDS.1494

99. isotetradecanoyl-CDPdiacylglycerol-serine O-phosphatidyltransferase (PSSAI14), EC 2.7.8.8
   CDP-1,2-diisotetradecanoylglycerol (12-methyl-tridecanoyl, iso-C14) + L-serine → CMP + H+ + Phosphatidylserine (12-methyl-tridecanoyl, iso-C14)  (cytoplasm)
   Genes: Lachnobacterium_bovis_AE2004__.RAST.CDS.831

100. isotetradecanoyl-phosphatidylserine decarboxylase (PSDI14), EC 4.1.1.65
   H+ + Phosphatidylserine (12-methyl-tridecanoyl, iso-C14) → CO2 + Phosphatidylethanolamine (12-methyl-tridecanoyl, iso-C14)  (cytoplasm)
   Genes: Lachnobacterium_bovis_AE2004__.RAST.CDS.832

101. isopentadecanoyl-glycerol-3-phosphate O-acyltransferase (G3PATI15), EC 2.3.1.15
   Glycerol 3-phosphate + H+ + fa3coa,Iso-C15:0 CoA Isopentadecanoyl-CoA → 1-isopentadecanoyl-sn-glycerol 3-phosphate (13-methyl-tetradecanoyl, iso-C15) + CoA  (cytoplasm)
   Genes: Lachnobacterium_bovis_AE2004__.RAST.CDS.1987 and Lachnobacterium_bovis_AE2004__.RAST.CDS.1964

102. isopentadecanoyl-1-acylglycerol-3-phosphate O-acyltransferase (ACOAAGPATI15), EC 2.3.1.51
   1-isopentadecanoyl-sn-glycerol 3-phosphate (13-methyl-tetradecanoyl, iso-C15) + fa3coa,Iso-C15:0 CoA Isopentadecanoyl-CoA → CoA + H+ + 1,2-diisopentadecanoyl-sn-glycerol 3-phosphate (13-methyl-tetradecanoyl, iso-C15)  (cytoplasm)
   Genes: Lachnobacterium_bovis_AE2004__.RAST.CDS.2191 or Lachnobacterium_bovis_AE2004__.RAST.CDS.465

103. isopentadecanoyl-phosphatidate cytidylyltransferase (DASYNI15), EC 2.7.7.41
   CTP + H+ + 1,2-diisopentadecanoyl-sn-glycerol 3-phosphate (13-methyl-tetradecanoyl, iso-C15) → CDP-1,2-diisopentadecanoylglycerol (13-methyl-tetradecanoyl, iso-C15) + Diphosphate  (cytoplasm)
   Genes: Lachnobacterium_bovis_AE2004__.RAST.CDS.2091

104. isopentadecanoyl-CDPdiacylglycerolsn-glycerol-3-phosphate 3-phosphatidyltransferase (PGSAI15), EC 2.7.8.5
   CDP-1,2-diisopentadecanoylglycerol (13-methyl-tetradecanoyl, iso-C15) + Glycerol 3-phosphate → CMP + H+ + Phosphatidylglycerophosphate (13-methyltetradecanoyl, iso-C15)  (cytoplasm)
   Genes: Lachnobacterium_bovis_AE2004__.RAST.CDS.2164

105. isopentadecanoyl-Phosphatidylglycerophosphate phosphohydrolase (PGPPI15), EC 3.1.3.27
   H2O + Phosphatidylglycerophosphate (13-methyltetradecanoyl, iso-C15) → Phosphatidylglycerol (13-methyltetradecanoyl, iso-C15) + phosphate  (cytoplasm)
   Genes: Lachnobacterium_bovis_AE2004__.RAST.CDS.1494

106. isopentadecanoyl-CDPdiacylglycerol-serine O-phosphatidyltransferase (PSSAI15), EC 2.7.8.8
   CDP-1,2-diisopentadecanoylglycerol (13-methyl-tetradecanoyl, iso-C15) + L-serine → CMP + H+ + Phosphatidylserine (13-methyl-tetradecanoyl, iso-C15)  (cytoplasm)
   Genes: Lachnobacterium_bovis_AE2004__.RAST.CDS.831

107. isopentadecanoyl-phosphatidylserine decarboxylase (PSDI15), EC 4.1.1.65
   H+ + Phosphatidylserine (13-methyl-tetradecanoyl, iso-C15) → CO2 + Phosphatidylethanolamine (13-methyl-tetradecanoyl, iso-C15)  (cytoplasm)
   Genes: Lachnobacterium_bovis_AE2004__.RAST.CDS.832

108. isohexadecanoyl-glycerol-3-phosphate O-acyltransferase (G3PATI16), EC 2.3.1.15
   Glycerol 3-phosphate + H+ + fa6coa,Iso-C16:0 CoA Isohexadecanoyl-CoA → 1-isohexadecanoyl-sn-glycerol 3-phosphate (14-methyl-pentadecanoyl, iso-C16) + CoA  (cytoplasm)
   Genes: Lachnobacterium_bovis_AE2004__.RAST.CDS.1964 and Lachnobacterium_bovis_AE2004__.RAST.CDS.1987

109. isohexadecanoyl-1-acylglycerol-3-phosphate O-acyltransferase (ACOAAGPATI16), EC 2.3.1.51
   1-isohexadecanoyl-sn-glycerol 3-phosphate (14-methyl-pentadecanoyl, iso-C16) + fa6coa,Iso-C16:0 CoA Isohexadecanoyl-CoA → CoA + H+ + 1,2-diisohexadecanoyl-sn-glycerol 3-phosphate (14-methyl-pentadecanoyl, iso-C16)  (cytoplasm)
   Genes: Lachnobacterium_bovis_AE2004__.RAST.CDS.465 or Lachnobacterium_bovis_AE2004__.RAST.CDS.2191

110. isohexadecanoyl-phosphatidate cytidylyltransferase (DASYNI16), EC 2.7.7.41
   CTP + H+ + 1,2-diisohexadecanoyl-sn-glycerol 3-phosphate (14-methyl-pentadecanoyl, iso-C16) → CDP-1,2-diisohexadecanoylglycerol (14-methyl-pentadecanoyl, iso-C16) + Diphosphate  (cytoplasm)
   Genes: Lachnobacterium_bovis_AE2004__.RAST.CDS.2091

111. isohexadecanoyl-CDPdiacylglycerolsn-glycerol-3-phosphate 3-phosphatidyltransferase (PGSAI16), EC 2.7.8.5
   CDP-1,2-diisohexadecanoylglycerol (14-methyl-pentadecanoyl, iso-C16) + Glycerol 3-phosphate → CMP + H+ + Phosphatidylglycerophosphate (14-methylpentadecanoyl, iso-C16)  (cytoplasm)
   Genes: Lachnobacterium_bovis_AE2004__.RAST.CDS.2164

112. isohexadecanoyl-Phosphatidylglycerophosphate phosphohydrolase (PGPPI16), EC 3.1.3.27
   H2O + Phosphatidylglycerophosphate (14-methylpentadecanoyl, iso-C16) → Phosphatidylglycerol (14-methylpentadecanoyl, iso-C16) + phosphate  (cytoplasm)
   Genes: Lachnobacterium_bovis_AE2004__.RAST.CDS.1494

113. isohexadecanoyl-CDPdiacylglycerol-serine O-phosphatidyltransferase (PSSAI16), EC 2.7.8.8
   CDP-1,2-diisohexadecanoylglycerol (14-methyl-pentadecanoyl, iso-C16) + L-serine → CMP + H+ + Phosphatidylserine (14-methyl-pentadecanoyl, iso-C16)  (cytoplasm)
   Genes: Lachnobacterium_bovis_AE2004__.RAST.CDS.831

114. isohexadecanoyl-phosphatidylserine decarboxylase (PSDI16), EC 4.1.1.65
   H+ + Phosphatidylserine (14-methyl-pentadecanoyl, iso-C16) → CO2 + Phosphatidylethanolamine (14-methyl-pentadecanoyl, iso-C16)  (cytoplasm)
   Genes: Lachnobacterium_bovis_AE2004__.RAST.CDS.832

115. isoheptadecanoyl-glycerol-3-phosphate O-acyltransferase (G3PATI17), EC 2.3.1.15
   Glycerol 3-phosphate + fa11coa, Iso-C17:0 CoA Isoheptadecanoyl-CoA → 1-isoheptadecanoyl-sn-glycerol 3-phosphate (15-methyl-hexadecanoyl, iso-C17) + CoA  (cytoplasm)
   Genes: Lachnobacterium_bovis_AE2004__.RAST.CDS.1987 and Lachnobacterium_bovis_AE2004__.RAST.CDS.1964

116. isoheptadecanoyl-1-acylglycerol-3-phosphate O-acyltransferase (ACOAAGPATI17), EC 2.3.1.51
   1-isoheptadecanoyl-sn-glycerol 3-phosphate (15-methyl-hexadecanoyl, iso-C17) + fa11coa, Iso-C17:0 CoA Isoheptadecanoyl-CoA → CoA + 1,2-diisoheptadecanoyl-sn-glycerol 3-phosphate (15-methyl-hexadecanoyl, iso-C17)  (cytoplasm)
   Genes: Lachnobacterium_bovis_AE2004__.RAST.CDS.2191 or Lachnobacterium_bovis_AE2004__.RAST.CDS.465

117. isoheptadecanoyl-phosphatidate cytidylyltransferase (DASYNI17), EC 2.7.7.41
   CTP + H+ + 1,2-diisoheptadecanoyl-sn-glycerol 3-phosphate (15-methyl-hexadecanoyl, iso-C17) → CDP-1,2-diisoheptadecanoylglycerol (15-methyl-hexadecanoyl, iso-C17) + Diphosphate  (cytoplasm)
   Genes: Lachnobacterium_bovis_AE2004__.RAST.CDS.2091

118. isoheptadecanoyl-CDPdiacylglycerolsn-glycerol-3-phosphate 3-phosphatidyltransferase (PGSAI17), EC 2.7.8.5
   CDP-1,2-diisoheptadecanoylglycerol (15-methyl-hexadecanoyl, iso-C17) + Glycerol 3-phosphate → CMP + H+ + Phosphatidylglycerophosphate (15-methyl-hexadecanoyl, iso-C17)  (cytoplasm)
   Genes: Lachnobacterium_bovis_AE2004__.RAST.CDS.2164

119. isoheptadecanoyl-Phosphatidylglycerophosphate phosphohydrolase (PGPPI17), EC 3.1.3.27
   H2O + Phosphatidylglycerophosphate (15-methyl-hexadecanoyl, iso-C17) → Phosphatidylglycerol (15-methyl-hexadecanoyl, iso-C17) + phosphate  (cytoplasm)
   Genes: Lachnobacterium_bovis_AE2004__.RAST.CDS.1494

120. isoheptadecanoyl-CDPdiacylglycerol-serine O-phosphatidyltransferase (PSSAI17), EC 2.7.8.8
   CDP-1,2-diisoheptadecanoylglycerol (15-methyl-hexadecanoyl, iso-C17) + L-serine → CMP + H+ + Phosphatidylserine (15-methyl-hexadecanoyl, iso-C17)  (cytoplasm)
   Genes: Lachnobacterium_bovis_AE2004__.RAST.CDS.831

121. isoheptadecanoyl-phosphatidylserine decarboxylase (PSDI17), EC 4.1.1.65
   H+ + Phosphatidylserine (15-methyl-hexadecanoyl, iso-C17) → CO2 + Phosphatidylethanolamine (15-methyl-hexadecanoyl, iso-C17)  (cytoplasm)
   Genes: Lachnobacterium_bovis_AE2004__.RAST.CDS.832

122. glycerol-3-phosphate cytidylyltransferase (G3PCT), EC 2.7.7.39
   CTP + Glycerol 3-phosphate + H+ → CDPglycerol + Diphosphate  (cytoplasm)

123. Glycerol-3-Phosphate Dehydrogenase (NAD) (G3PD1), EC 1.1.1.94
   Glycerol 3-phosphate + NAD+ ⇌ Dihydroxyacetone phosphate + H+ + NADH  (cytoplasm)
   Genes: Lachnobacterium_bovis_AE2004__.RAST.CDS.1988

124. glycerol-3-phosphate dehydrogenase (NADP) (G3PD2), EC 1.1.1.94
   Glycerol 3-phosphate + NADP+ → Dihydroxyacetone phosphate + H+ + NADPH  (cytoplasm)
   Genes: Lachnobacterium_bovis_AE2004__.RAST.CDS.1988

125. Phosphatidylserine syntase (n-C14:0) (PSSA140), EC 2.7.8.8
   CDP-1,2-ditetradecanoylglycerol + L-serine → CMP + H+ + phosphatidylserine (ditetradecanoyl, n-C14:0)  (cytoplasm)
   Genes: Lachnobacterium_bovis_AE2004__.RAST.CDS.831

126. Phosphatidylserine decarboxylase (n-C14:0) (PSD140), EC 4.1.1.65
   H+ + phosphatidylserine (ditetradecanoyl, n-C14:0) → CO2 + phosphatidylethanolamine (ditetradecanoyl, n-C14:0)  (cytoplasm)
   Genes: Lachnobacterium_bovis_AE2004__.RAST.CDS.832

127. Lysophospholipase L1 (2-acylglycerophosphoethanolamine, n-C12:0) (LPLIPAL1E120), EC 3.1.1.5
   1-Acyl-sn-glycero-3-phosphoethanolamine (n-C12:0) + H2O → laurate + sn-Glycero-3-phosphoethanolamine + H+  (cytoplasm)
   Genes: Lachnobacterium_bovis_AE2004__.RAST.CDS.1575

128. Lysophospholipase L1 (2-acylglycerophosphoethanolamine, n-C14:0) (LPLIPAL1E140), EC 3.1.1.5
   1-Acyl-sn-glycero-3-phosphoethanolamine (n-C14:0) + H2O → sn-Glycero-3-phosphoethanolamine + H+ + tetradecanoate (n-C14:0)  (cytoplasm)
   Genes: Lachnobacterium_bovis_AE2004__.RAST.CDS.1575

129. Lysophospholipase L1 (2-acylglycerophosphoethanolamine, n-C14:1) (LPLIPAL1E141), EC 3.1.1.5
   1-Acyl-sn-glycero-3-phosphoethanolamine (n-C14:1) + H2O → sn-Glycero-3-phosphoethanolamine + H+ + tetradecenoate (n-C14:1)  (cytoplasm)
   Genes: Lachnobacterium_bovis_AE2004__.RAST.CDS.1575

130. Lysophospholipase L1 (2-acylglycerophosphoethanolamine, n-C16:0) (LPLIPAL1E160), EC 3.1.1.5
   1-Acyl-sn-glycero-3-phosphoethanolamine (n-C16:0) + H2O → sn-Glycero-3-phosphoethanolamine + H+ + Hexadecanoate (n-C16:0)  (cytoplasm)
   Genes: Lachnobacterium_bovis_AE2004__.RAST.CDS.1575

131. Lysophospholipase L1 (2-acylglycerophosphoethanolamine, n-C16:1) (LPLIPAL1E161), EC 3.1.1.5
   1-Acyl-sn-glycero-3-phosphoethanolamine (n-C16:1) + H2O → sn-Glycero-3-phosphoethanolamine + H+ + Hexadecenoate (n-C16:1)  (cytoplasm)
   Genes: Lachnobacterium_bovis_AE2004__.RAST.CDS.1575

132. Lysophospholipase L1 (2-acylglycerophosphoethanolamine, n-C18:0) (LPLIPAL1E180), EC 3.1.1.5
   1-Acyl-sn-glycero-3-phosphoethanolamine (n-C18:0) + H2O → sn-Glycero-3-phosphoethanolamine + H+ + octadecanoate (n-C18:0)  (cytoplasm)
   Genes: Lachnobacterium_bovis_AE2004__.RAST.CDS.1575

133. Lysophospholipase L1 (2-acylglycerophosphoethanolamine, n-C18:1) (LPLIPAL1E181), EC 3.1.1.5
   1-Acyl-sn-glycero-3-phosphoethanolamine (n-C18:1) + H2O → sn-Glycero-3-phosphoethanolamine + H+ + octadecenoate (n-C18:1)  (cytoplasm)
   Genes: Lachnobacterium_bovis_AE2004__.RAST.CDS.1575

134. Lysophospholipase L1 (2-acylglycerophosphoglycerol, n-C12:0) (LPLIPAL1G120), EC 3.1.1.5
   1-Acyl-sn-glycero-3-phosphoglycerol (n-C12:0) + H2O → laurate + Glycerophosphoglycerol + H+  (cytoplasm)
   Genes: Lachnobacterium_bovis_AE2004__.RAST.CDS.1575

135. Lysophospholipase L1 (2-acylglycerophosphoglycerol, n-C14:0) (LPLIPAL1G140), EC 3.1.1.5
   1-Acyl-sn-glycero-3-phosphoglycerol (n-C14:0) + H2O → Glycerophosphoglycerol + H+ + tetradecanoate (n-C14:0)  (cytoplasm)
   Genes: Lachnobacterium_bovis_AE2004__.RAST.CDS.1575

136. Lysophospholipase L1 (2-acylglycerophosphoglycerol, n-C14:1) (LPLIPAL1G141), EC 3.1.1.5
   1-Acyl-sn-glycero-3-phosphoglycerol (n-C14:1) + H2O → Glycerophosphoglycerol + H+ + tetradecenoate (n-C14:1)  (cytoplasm)
   Genes: Lachnobacterium_bovis_AE2004__.RAST.CDS.1575

137. Lysophospholipase L1 (2-acylglycerophosphoglycerol, n-C16:0) (LPLIPAL1G160), EC 3.1.1.5
   1-Acyl-sn-glycero-3-phosphoglycerol (n-C16:0) + H2O → Glycerophosphoglycerol + H+ + Hexadecanoate (n-C16:0)  (cytoplasm)
   Genes: Lachnobacterium_bovis_AE2004__.RAST.CDS.1575

138. Lysophospholipase L1 (2-acylglycerophosphoglycerol, n-C16:1) (LPLIPAL1G161), EC 3.1.1.5
   1-Acyl-sn-glycero-3-phosphoglycerol (n-C16:1) + H2O → Glycerophosphoglycerol + H+ + Hexadecenoate (n-C16:1)  (cytoplasm)
   Genes: Lachnobacterium_bovis_AE2004__.RAST.CDS.1575

139. Lysophospholipase L1 (2-acylglycerophosphoglycerol, n-C18:0) (LPLIPAL1G180), EC 3.1.1.5
   1-Acyl-sn-glycero-3-phosphoglycerol (n-C18:0) + H2O → Glycerophosphoglycerol + H+ + octadecanoate (n-C18:0)  (cytoplasm)
   Genes: Lachnobacterium_bovis_AE2004__.RAST.CDS.1575

140. Lysophospholipase L1 (2-acylglycerophosphoglycerol, n-C18:1) (LPLIPAL1G181), EC 3.1.1.5
   1-Acyl-sn-glycero-3-phosphoglycerol (n-C18:1) + H2O → Glycerophosphoglycerol + H+ + octadecenoate (n-C18:1)  (cytoplasm)
   Genes: Lachnobacterium_bovis_AE2004__.RAST.CDS.1575

141. Lysophospholipase L2 (2-acylglycerophosphotidate, n-C12:0) (LPLIPAL2A120), EC 3.1.1.5
   2-dodecanoyl-sn-glycerol 3-phosphate + H2O → laurate + Glycerol 3-phosphate + 2 H+  (cytoplasm)
   Genes: Lachnobacterium_bovis_AE2004__.RAST.CDS.1575

142. Lysophospholipase L2 (2-acylglycerophosphotidate, n-C14:0) (LPLIPAL2A140), EC 3.1.1.5
   2-tetradecanoyl-sn-glycerol 3-phosphate + H2O → Glycerol 3-phosphate + 2 H+ + tetradecanoate (n-C14:0)  (cytoplasm)
   Genes: Lachnobacterium_bovis_AE2004__.RAST.CDS.1575

143. Lysophospholipase L2 (2-acylglycerophosphotidate, n-C14:1) (LPLIPAL2A141), EC 3.1.1.5
   2-tetradec-7-enoyl-sn-glycerol 3-phosphate + H2O → Glycerol 3-phosphate + 2 H+ + tetradecenoate (n-C14:1)  (cytoplasm)
   Genes: Lachnobacterium_bovis_AE2004__.RAST.CDS.1575

144. Lysophospholipase L2 (2-acylglycerophosphotidate, n-C16:0) (LPLIPAL2A160), EC 3.1.1.5
   2-hexadecanoyl-sn-glycerol 3-phosphate + H2O → Glycerol 3-phosphate + 2 H+ + Hexadecanoate (n-C16:0)  (cytoplasm)
   Genes: Lachnobacterium_bovis_AE2004__.RAST.CDS.1575

145. Lysophospholipase L2 (2-acylglycerophosphotidate, n-C16:1) (LPLIPAL2A161), EC 3.1.1.5
   2-hexadec-9-enoyl-sn-glycerol 3-phosphate + H2O → Glycerol 3-phosphate + 2 H+ + Hexadecenoate (n-C16:1)  (cytoplasm)
   Genes: Lachnobacterium_bovis_AE2004__.RAST.CDS.1575

146. Lysophospholipase L2 (2-acylglycerophosphotidate, n-C18:0) (LPLIPAL2A180), EC 3.1.1.5
   2-octadecanoyl-sn-glycerol 3-phosphate + H2O → Glycerol 3-phosphate + 2 H+ + octadecanoate (n-C18:0)  (cytoplasm)
   Genes: Lachnobacterium_bovis_AE2004__.RAST.CDS.1575

147. Lysophospholipase L2 (2-acylglycerophosphotidate, n-C18:1) (LPLIPAL2A181), EC 3.1.1.5
   2-octadec-11-enoyl-sn-glycerol 3-phosphate + H2O → Glycerol 3-phosphate + 2 H+ + octadecenoate (n-C18:1)  (cytoplasm)
   Genes: Lachnobacterium_bovis_AE2004__.RAST.CDS.1575

148. Lysophospholipase L2 (2-acylglycerophosphoethanolamine, n-C12:0) (LPLIPAL2E120), EC 3.1.1.5
   2-Acyl-sn-glycero-3-phosphoethanolamine (n-C12:0) + H2O → laurate + sn-Glycero-3-phosphoethanolamine + H+  (cytoplasm)
   Genes: Lachnobacterium_bovis_AE2004__.RAST.CDS.1575

149. Lysophospholipase L2 (2-acylglycerophosphoethanolamine, n-C14:0) (LPLIPAL2E140), EC 3.1.1.5
   2-Acyl-sn-glycero-3-phosphoethanolamine (n-C14:0) + H2O → sn-Glycero-3-phosphoethanolamine + H+ + tetradecanoate (n-C14:0)  (cytoplasm)
   Genes: Lachnobacterium_bovis_AE2004__.RAST.CDS.1575

150. Lysophospholipase L2 (2-acylglycerophosphoethanolamine, n-C14:1) (LPLIPAL2E141), EC 3.1.1.5
   2-Acyl-sn-glycero-3-phosphoethanolamine (n-C14:1) + H2O → sn-Glycero-3-phosphoethanolamine + H+ + tetradecenoate (n-C14:1)  (cytoplasm)
   Genes: Lachnobacterium_bovis_AE2004__.RAST.CDS.1575

151. Lysophospholipase L2 (2-acylglycerophosphoethanolamine, n-C16:0) (LPLIPAL2E160), EC 3.1.1.5
   2-Acyl-sn-glycero-3-phosphoethanolamine (n-C16:0) + H2O → sn-Glycero-3-phosphoethanolamine + H+ + Hexadecanoate (n-C16:0)  (cytoplasm)
   Genes: Lachnobacterium_bovis_AE2004__.RAST.CDS.1575

152. Lysophospholipase L2 (2-acylglycerophosphoethanolamine, n-C16:1) (LPLIPAL2E161), EC 3.1.1.5
   2-Acyl-sn-glycero-3-phosphoethanolamine (n-C16:1) + H2O → sn-Glycero-3-phosphoethanolamine + H+ + Hexadecenoate (n-C16:1)  (cytoplasm)
   Genes: Lachnobacterium_bovis_AE2004__.RAST.CDS.1575

153. Lysophospholipase L2 (2-acylglycerophosphoethanolamine, n-C18:0) (LPLIPAL2E180), EC 3.1.1.5
   2-Acyl-sn-glycero-3-phosphoethanolamine (n-C18:0) + H2O → sn-Glycero-3-phosphoethanolamine + H+ + octadecanoate (n-C18:0)  (cytoplasm)
   Genes: Lachnobacterium_bovis_AE2004__.RAST.CDS.1575

154. Lysophospholipase L2 (2-acylglycerophosphoethanolamine, n-C18:1) (LPLIPAL2E181), EC 3.1.1.5
   2-Acyl-sn-glycero-3-phosphoethanolamine (n-C18:1) + H2O → sn-Glycero-3-phosphoethanolamine + H+ + octadecenoate (n-C18:1)  (cytoplasm)
   Genes: Lachnobacterium_bovis_AE2004__.RAST.CDS.1575

155. Lysophospholipase L2 (2-acylglycerophosphoglycerol, n-C12:0) (LPLIPAL2G120), EC 3.1.1.5
   2-Acyl-sn-glycero-3-phosphoglycerol (n-C12:0) + H2O → laurate + Glycerophosphoglycerol + H+  (cytoplasm)
   Genes: Lachnobacterium_bovis_AE2004__.RAST.CDS.1575

156. Lysophospholipase L2 (2-acylglycerophosphoglycerol, n-C14:0) (LPLIPAL2G140), EC 3.1.1.5
   2-Acyl-sn-glycero-3-phosphoglycerol (n-C14:0) + H2O → Glycerophosphoglycerol + H+ + tetradecanoate (n-C14:0)  (cytoplasm)
   Genes: Lachnobacterium_bovis_AE2004__.RAST.CDS.1575

157. Lysophospholipase L2 (2-acylglycerophosphoglycerol, n-C14:1) (LPLIPAL2G141), EC 3.1.1.5
   2-Acyl-sn-glycero-3-phosphoglycerol (n-C14:1) + H2O → Glycerophosphoglycerol + H+ + tetradecenoate (n-C14:1)  (cytoplasm)
   Genes: Lachnobacterium_bovis_AE2004__.RAST.CDS.1575

158. Lysophospholipase L2 (2-acylglycerophosphoglycerol, n-C16:0) (LPLIPAL2G160), EC 3.1.1.5
   2-Acyl-sn-glycero-3-phosphoglycerol (n-C16:0) + H2O → Glycerophosphoglycerol + H+ + Hexadecanoate (n-C16:0)  (cytoplasm)
   Genes: Lachnobacterium_bovis_AE2004__.RAST.CDS.1575

159. Lysophospholipase L2 (2-acylglycerophosphoglycerol, n-C16:1) (LPLIPAL2G161), EC 3.1.1.5
   2-Acyl-sn-glycero-3-phosphoglycerol (n-C16:1) + H2O → Glycerophosphoglycerol + H+ + Hexadecenoate (n-C16:1)  (cytoplasm)
   Genes: Lachnobacterium_bovis_AE2004__.RAST.CDS.1575

160. Lysophospholipase L2 (2-acylglycerophosphoglycerol, n-C18:0) (LPLIPAL2G180), EC 3.1.1.5
   2-Acyl-sn-glycero-3-phosphoglycerol (n-C18:0) + H2O → Glycerophosphoglycerol + H+ + octadecanoate (n-C18:0)  (cytoplasm)
   Genes: Lachnobacterium_bovis_AE2004__.RAST.CDS.1575

161. Lysophospholipase L2 (2-acylglycerophosphoglycerol, n-C18:1) (LPLIPAL2G181), EC 3.1.1.5
   2-Acyl-sn-glycero-3-phosphoglycerol (n-C18:1) + H2O → Glycerophosphoglycerol + H+ + octadecenoate (n-C18:1)  (cytoplasm)
   Genes: Lachnobacterium_bovis_AE2004__.RAST.CDS.1575